Oxidoreductases: oxidizing metal ions (EC 1.16) in the metabolic network seed_Seed160488_1 of Pseudomonas putida (strain ATCC 47054 / DSM 6125 / CFBP 8728 / NCIMB 11950 / KT2440)

- cob(II)yrinic acid-a,c-diamide:FMN oxidoreductase (rxn11650): FMNH2 + 2 Cob(II)yrinate diamide <=> FMN + 2 Cob(I)yrinate diamide [cytoplasm]. Genes: peg.1661. EC 1.16.8.1
- Fe(II):oxygen oxidoreductase (rxn00056): 4 Fe(2+) + 4 H(+) + O2 <=> 4 Fe(3+) + 2 H2O [cytoplasm]. Genes: peg.1200. EC 1.16.3.1
